Tetrahydrofolate biosynthesis in Yoonia sediminilitoris

Class: Cofactor biosynthesis. Proteins placed by automatic annotation (unreviewed entries).

Sub-pathway: 7,8-dihydrofolate from 2-amino-4-hydroxy-6-hydroxymethyl-7,8-dihydropteridine diphosphate and 4-aminobenzoate
Step 1 of 2: dihydropteroate synthase (EC 2.5.1.15). Genes: C8N45_10716 (A0A2T6KEL6)
  (7,8-dihydropterin-6-yl)methyl diphosphate + 4-aminobenzoate = 7,8-dihydropteroate + diphosphate [RHEA:19949]
Step 2 of 2: tetrahydrofolate synthase (EC 6.3.2.17); dihydrofolate synthase (EC 6.3.2.12). Genes: C8N45_104187 (A0A2T6KIM6)
  (6S)-5,6,7,8-tetrahydrofolyl-(gamma-L-Glu)(n) + L-glutamate + ATP = (6S)-5,6,7,8-tetrahydrofolyl-(gamma-L-Glu)(n+1) + ADP + phosphate + H(+) [RHEA:10580]
  7,8-dihydropteroate + L-glutamate + ATP = 7,8-dihydrofolate + ADP + phosphate + H(+) [RHEA:23584]
  (6R)-5,10-methylenetetrahydrofolyl-(gamma-L-Glu)(n) + L-glutamate + ATP = (6R)-5,10-methylenetetrahydrofolyl-(gamma-L-Glu)(n+1) + ADP + phosphate + H(+) [RHEA:51912]
  10-formyltetrahydrofolyl-(gamma-L-Glu)(n) + L-glutamate + ATP = 10-formyltetrahydrofolyl-(gamma-L-Glu)(n+1) + ADP + phosphate + H(+) [RHEA:51904]

Not placed at a step:
Other members. Genes: C8N45_10539 (A0A2T6KH35), C8N45_10391 (A0A2T6KJU5)
